# RNA processing > RNA modification > snRNA maturation > DSP snRNA processing complex > component DSP4

Organism: Chenopodium quinoa
Source: MapMan bin assignment (MapMan store resource 546)

Genes assigned to this bin (2):
- aur62026839-ra
- aur62037214-ra

Identifier: 16.2.3.1.4
Parent bin: RNA processing > RNA modification > snRNA maturation > DSP snRNA processing complex
